DTTP biosynthesis in Bilophila wadsworthia 3_1_6

Class: Pyrimidine metabolism. Proteins placed by automatic annotation (unreviewed entries).

Member: thymidylate synthase (FAD) (EC 2.1.1.148). Genes: thyX (HMPREF0179_01792, E5Y6H9)
  dUMP + (6R)-5,10-methylene-5,6,7,8-tetrahydrofolate + NADPH + H(+) = dTMP + (6S)-5,6,7,8-tetrahydrofolate + NADP(+) [RHEA:29043]
